MapMan bin: RNA processing > pre-mRNA splicing > U6-associated LSm accessory ribonucleoprotein complex > component LSm7
Species: Cucumis sativus L.
Database: MapMan bin assignment (PLAZA 5.0)
Identifier: 16.2.3.7
Parent bin: RNA processing > pre-mRNA splicing > U6-associated LSm accessory ribonucleoprotein complex

Genes assigned to this bin (1):
- CsaV3_3G032260
